Organism: Actinidia chinensis
Source: MapMan bin assignment (PLAZA 5.0)

Component TAC5 (2):
Actinidia35874, Actinidia25626

FSD2-interacting component PRDA1 (1):
Actinidia30017

Component TAC7 (2):
Actinidia34232, Actinidia08666

Component TAC9 (1):
Actinidia01307

Component TAC13 (1):
Actinidia13799

Component TAC15 (1):
Actinidia28281

Component TAC16 (2):
Actinidia08543, Actinidia33767

Component TAC17 (2):
Actinidia08956 Actinidia14758

Component TAC18 (2):
Actinidia09728 Actinidia13739

Component PRIN2 (2):
Actinidia08183, Actinidia27769

MapMan bin: RNA biosynthesis > organelle machinery > RNA polymerase activities > plastid-encoded RNA polymerase (PEP) complex > regulatory co-factor components
Identifier: 15.6.1.2.3
Parent bin: RNA biosynthesis > organelle machinery > RNA polymerase activities > plastid-encoded RNA polymerase (PEP) complex
Child terms with annotated genes: RNA biosynthesis > organelle machinery > RNA polymerase activities > plastid-encoded RNA polymerase (PEP) complex > regulatory co-factor components > component TAC5 (2); RNA biosynthesis > organelle machinery > RNA polymerase activities > plastid-encoded RNA polymerase (PEP) complex > regulatory co-factor components > FSD2-interacting component PRDA1 (1); RNA biosynthesis > organelle machinery > RNA polymerase activities > plastid-encoded RNA polymerase (PEP) complex > regulatory co-factor components > component TAC7 (2); RNA biosynthesis > organelle machinery > RNA polymerase activities > plastid-encoded RNA polymerase (PEP) complex > regulatory co-factor components > component TAC9 (1); RNA biosynthesis > organelle machinery > RNA polymerase activities > plastid-encoded RNA polymerase (PEP) complex > regulatory co-factor components > component TAC13 (1); RNA biosynthesis > organelle machinery > RNA polymerase activities > plastid-encoded RNA polymerase (PEP) complex > regulatory co-factor components > component TAC15 (1); RNA biosynthesis > organelle machinery > RNA polymerase activities > plastid-encoded RNA polymerase (PEP) complex > regulatory co-factor components > component TAC16 (2); RNA biosynthesis > organelle machinery > RNA polymerase activities > plastid-encoded RNA polymerase (PEP) complex > regulatory co-factor components > component TAC17 (2); RNA biosynthesis > organelle machinery > RNA polymerase activities > plastid-encoded RNA polymerase (PEP) complex > regulatory co-factor components > component TAC18 (2); RNA biosynthesis > organelle machinery > RNA polymerase activities > plastid-encoded RNA polymerase (PEP) complex > regulatory co-factor components > component PRIN2 (2)
